Tetrahydrofolate biosynthesis in Saezia sanguinis

Class: Cofactor biosynthesis. Proteins placed by automatic annotation (unreviewed entries).

Sub-pathway: 7,8-dihydrofolate from 2-amino-4-hydroxy-6-hydroxymethyl-7,8-dihydropteridine diphosphate and 4-aminobenzoate
Step 1 of 2: dihydropteroate synthase (EC 2.5.1.15). Genes: folP (CUZ56_00092, A0A433SFU3)
  (7,8-dihydropterin-6-yl)methyl diphosphate + 4-aminobenzoate = 7,8-dihydropteroate + diphosphate [RHEA:19949]
Step 2 of 2: tetrahydrofolate synthase (EC 6.3.2.17); dihydrofolate synthase (EC 6.3.2.12). Genes: folC (CUZ56_00196, A0A433SG79)
  (6S)-5,6,7,8-tetrahydrofolyl-(gamma-L-Glu)(n) + L-glutamate + ATP = (6S)-5,6,7,8-tetrahydrofolyl-(gamma-L-Glu)(n+1) + ADP + phosphate + H(+) [RHEA:10580]
  7,8-dihydropteroate + L-glutamate + ATP = 7,8-dihydrofolate + ADP + phosphate + H(+) [RHEA:23584]
  (6R)-5,10-methylenetetrahydrofolyl-(gamma-L-Glu)(n) + L-glutamate + ATP = (6R)-5,10-methylenetetrahydrofolyl-(gamma-L-Glu)(n+1) + ADP + phosphate + H(+) [RHEA:51912]
  10-formyltetrahydrofolyl-(gamma-L-Glu)(n) + L-glutamate + ATP = 10-formyltetrahydrofolyl-(gamma-L-Glu)(n+1) + ADP + phosphate + H(+) [RHEA:51904]

Sub-pathway: 5,6,7,8-tetrahydrofolate from 7,8-dihydrofolate
Step 1 of 1: dihydrofolate reductase (EC 1.5.1.3). Genes: folA (CUZ56_00368, A0A433SGN2)
  (6S)-5,6,7,8-tetrahydrofolate + NADP(+) = 7,8-dihydrofolate + NADPH + H(+) [RHEA:15009]

Not placed at a step:
Other members. Genes: folK (CUZ56_00038, A0A433SFY8)
